Organism: Leucothrix arctica. Proteins placed by automatic annotation (unreviewed entries).

Sub-pathway: FAD from FMN
Step 1 of 1: FAD synthase (EC 2.7.7.2); riboflavin kinase (EC 2.7.1.26). Genes: DKT75_14330 (A0A317C755)
  FMN + ATP + H(+) = FAD + diphosphate [RHEA:17237]
  riboflavin + ATP = FMN + ADP + H(+) [RHEA:14357]

Pathway: FAD biosynthesis (cofactor biosynthesis) in Leucothrix arctica.
